# Rps12l12
Organism: Rattus norvegicus (translated from human by orthology)
Evidence: text mining, prediction, high-throughput screens or automatic expansion of pathway diagrams; not curated as such by hand
Identifier: A0A8I6GKR8

Text-mined or predicted regulation:
E2f4 regulates transcription of Rps12l12 [HTRIdb, PAZAR, DoRothEA confidence D; PMID 17531812]
Zbtb4 (Zinc finger and BTB domain-containing protein 4) induces transcription of Rps12l12 [ExTRI; PMID 20144594]
Transcription factors without a cited paper, each regulates transcription of Rps12l12: A0A8I5ZMQ8, A6KC47, Egr1, Ets1, Foxp1, Gata3 [PAZAR, DoRothEA confidence D]; A6J8V5, A6JNT8, Gtf2b, Max, Taf1, Tbp [ENCODE-proximal]; Brf2, F7EYG9 [ReMap, DoRothEA confidence D]; Irf1 [ENCODE-proximal, ReMap, DoRothEA confidence D]